D-alanine biosynthesis in Roseivirga echinicomitans

Class: Amino-acid biosynthesis. Proteins placed by automatic annotation (unreviewed entries).

Sub-pathway: D-alanine from L-alanine
Step 1 of 1: alanine racemase (EC 5.1.1.1). Genes: AWN68_01275 (A0A150XXL8)
  L-alanine = D-alanine [RHEA:20249]
